Galactose metabolism in Cryptotermes secundus

Class: Carbohydrate metabolism. Proteins placed by automatic annotation (unreviewed entries).

Member: aldose 1-epimerase (EC 5.1.3.3). Genes: B7P43_G07596 (A0A2J7QHX4), GALM_0 (B7P43_G07595, A0A2J7QHY8)
  alpha-D-glucose = beta-D-glucose [RHEA:10264]
  alpha-D-galactose = beta-D-galactose [RHEA:28675]
Member: UDP-glucose--hexose-1-phosphate uridylyltransferase (EC 2.7.7.12). Genes: Galt_1 (B7P43_G14686, A0A2J7QYC7)
  alpha-D-galactose 1-phosphate + UDP-alpha-D-glucose = alpha-D-glucose 1-phosphate + UDP-alpha-D-galactose [RHEA:13989]
Member: UDP-glucose 4-epimerase (EC 5.1.3.2); UDP-N-acetylglucosamine 4-epimerase (EC 5.1.3.7). Genes: Gale_2 (B7P43_G14667, A0A2J7QHA8), GALE_4 (B7P43_G12761, A0A2J7R5I0)
  UDP-alpha-D-glucose = UDP-alpha-D-galactose [RHEA:22168]
  UDP-N-acetyl-alpha-D-glucosamine = UDP-N-acetyl-alpha-D-galactosamine [RHEA:20517]
Member: aldose 1-epimerase (EC 5.1.3.3). Genes: B7P43_G07596 (A0A2J7QHV8)
  alpha-D-galactose = beta-D-galactose [RHEA:28675]
